RNA degradation - Ostrinia nubilalis (European corn borer)
KEGG pathway onu03018
Organism: Ostrinia nubilalis (European corn borer) (Eukaryotes > Animals > Insects > Lepidoptera)
Derived from the reference map by orthology, which does not show that the pathway is active here.
Class: Genetic Information Processing > Folding, sorting and degradation

Interactions and regulation (reference wiring, genes placed by orthology):
PAN2 binds PAN3.
Pabp binds Tob.
Pabp activates PAN3 by binding.
Pabp activates 135073249 [CNOT7_8]/135073616 [CNOT7_8].

Genes:
Dcps (135084571): m7GpppX diphosphatase isoform X1 [K12584; EC 3.6.1.59]
Csl4 (135083984): exosome complex component CSL4 [K07573]
Rrp4 (135080718): exosome complex component RRP4 [K03679]
Rrp40 (135075339): exosome complex component RRP40 [K03681]
135073206: exosome complex component RRP43-like [K12586]
135082643: exosome complex component MTR3-like isoform X1 [K12587]
Rrp42 (135075304): exosome complex component RRP42 [K12589]
Ski6 (135083447): exosome complex component RRP41 [K11600]
Rrp46 (135080838): exosome complex component RRP46 [K12590]
Dis3 (135073818): exosome complex exonuclease RRP44 [K12585; EC 3.1.13.-]
Rrp6 (135087026): exosome complex component 10 homolog [K12591; EC 3.1.13.-]
135078327: nuclear nucleic acid-binding protein C1D-like [K12592]
Mpp6 (135087949): M-phase phosphoprotein 6 [K12593]
135083101: terminal nucleotidyltransferase 4A-like [K03514; EC 2.7.7.19]
Zcchc7 (135074119): uncharacterized protein LOC135074119 [K12597]
Mtr4 (135073109): exosome RNA helicase MTR4 [K12598; EC 5.6.2.6]
tst (135080686): superkiller complex protein 2 [K12599; EC 5.6.2.6]
135071903: superkiller complex protein 3 [K12600]
135079157: superkiller complex protein 8-like [K12602]
135079414: superkiller complex protein 8-like [K12602]
twin (135076808): CCR4-NOT transcription complex subunit 6 [K12603; EC 3.1.13.4]
Not1 (135086725): CCR4-NOT transcription complex subunit 1 isoform X1 [K12604]
Rga (135081564): CCR4-NOT transcription complex subunit 2 [K12605]
135075462: CCR4-NOT transcription complex subunit 3-like [K12580]
Cnot4 (135084033): uncharacterized protein LOC135084033 [K10643; EC 2.3.2.27]
135073249: CCR4-NOT transcription complex subunit 7-like [K12581]
135073616: CCR4-NOT transcription complex subunit 7-like isoform X1 [K12581]
Rcd-1 (135081486): CCR4-NOT transcription complex subunit 9-like [K12606]
Not10 (135082374): CCR4-NOT transcription complex subunit 10 [K12607]
Rhau (135078931): ATP-dependent DNA/RNA helicase DHX36 [K14442; EC 5.6.2.6]
135072153: pre-piRNA 3'-exonuclease trimmer-like [K01148; EC 3.1.13.4]
Parn (135074402): poly(A)-specific ribonuclease PARN-like [K01148; EC 3.1.13.4]
Tob (135071739): protein Tob1 [K14443]
Pabp (135071477): polyadenylate-binding protein 1 [K13126]
PAN2 (135075373): PAN2-PAN3 deadenylation complex catalytic subunit PAN2 [K12571; EC 3.1.13.4]
PAN3 (135086464): PAN2-PAN3 deadenylation complex subunit PAN3-like [K12572]
DCP1 (135075676): mRNA-decapping enzyme 1B [K12611; EC 3.-.-.-]
DCP2 (135079080): m7GpppN-mRNA hydrolase [K12613; EC 3.6.1.62]
me31B (135072438): ATP-dependent RNA helicase me31b [K12614; EC 5.6.2.7]
Edc3 (135080170): enhancer of mRNA-decapping protein 3 [K12615]
Ge-1 (135088193): enhancer of mRNA-decapping protein 4 [K12616]
Patr-1 (135085766): uncharacterized protein LOC135085766 [K12617]
pcm (135071252): 5'-3' exoribonuclease 1 [K12618; EC 3.1.13.-]
Rat1 (135080801): 5'-3' exoribonuclease 2 homolog [K12619; EC 3.1.13.-]
LSm1 (135075904): U6 snRNA-associated Sm-like protein LSm1 [K12620]
135085574: U6 snRNA-associated Sm-like protein LSm2 [K12621]
LSm3 (135078503): U6 snRNA-associated Sm-like protein LSm3 [K12622]
135085356: U6 snRNA-associated Sm-like protein LSm4 [K12623]
135074604: U6 snRNA-associated Sm-like protein LSm5 [K12624]
135083506: U6 snRNA-associated Sm-like protein LSm6 [K12625]
LSm7 (135078903): U6 snRNA-associated Sm-like protein LSm7 [K12626]
135076840: U6 snRNA-associated Sm-like protein LSm8 [K12627]
Eno (135075211): enolase [K01689; EC 4.2.1.11]
135086857: enolase-like [K01689; EC 4.2.1.11]
PNPase (135080349): polyribonucleotide nucleotidyltransferase 1, mitochondrial [K00962; EC 2.7.7.8]
Pfk (135071725): ATP-dependent 6-phosphofructokinase isoform X1 [K00850; EC 2.7.1.11]
Hsc70-5 (135086233): heat shock 70 kDa protein cognate 5 [K04043]
135078676: heat shock protein 60A-like [K04077; EC 5.6.1.7]
135080625: 63 kDa chaperonin, mitochondrial-like [K04077; EC 5.6.1.7]
